D-galactose 6-phosphate degradation in Streptococcus oralis subsp. dentisani

Class: Carbohydrate metabolism. Proteins placed by automatic annotation (unreviewed entries).

Sub-pathway: D-tagatose 6-phosphate from D-galactose 6-phosphate
Step 1 of 1: galactose-6-phosphate isomerase (EC 5.3.1.26). Genes: lacA (CYK16_03850, A0A1X1IQP6), lacB (CYK16_03855, A0A2I1UER0)
  aldehydo-D-galactose 6-phosphate = keto-D-tagatose 6-phosphate [RHEA:13033]
